# Purine metabolism - Vibrio pomeroyi YSX02
KEGG pathway vpx00230
Organism: Vibrio pomeroyi YSX02
The steps and any description are KEGG's general ones. This genome's genes are matched to them by orthology.
Only part of this genome's gene assignments is listed here.
Class: Metabolism > Nucleotide metabolism

Guanine ribonucleotide degradation, GMP => Urate (module M00959, partly present)
1) GMP => Guanosine. GMP + H2O <=> Guanosine + Orthophosphate (R01227, EC 3.1.3.5). Catalysed by 5'/3'-nucleotidase: surE (L0992_13500).
2) Guanosine <=> Guanine. Guanosine + Orthophosphate <=> Guanine + alpha-D-Ribose 1-phosphate (R02147, EC 2.4.2.1). Catalysed by purine-nucleoside phosphorylase: deoD (L0992_12865), deoD (L0992_19730).
3) Guanine => Xanthine. Reaction R01676.
4) Xanthine => Urate. Reaction R02103 or R02107.

Further reactions
* 5-Phospho-alpha-D-ribose 1-diphosphate + L-Glutamine => 5-Phosphoribosylamine. 5-Phosphoribosylamine + Diphosphate + L-Glutamate <=> L-Glutamine + 5-Phospho-alpha-D-ribose 1-diphosphate + H2O (R01072, EC 2.4.2.14). Catalysed by amidophosphoribosyltransferase: purF (L0992_11375).
* 5'-Phosphoribosyl-N-formylglycinamide => 2-(Formamido)-N1-(5'-phosphoribosyl)acetamidine. ATP + 5'-Phosphoribosyl-N-formylglycinamide + L-Glutamine + H2O <=> ADP + Orthophosphate + 2-(Formamido)-N1-(5'-phosphoribosyl)acetamidine + L-Glutamate (R04463, EC 6.3.5.3). Catalysed by phosphoribosylformylglycinamidine synthase: purL (L0992_03435).
* 2-(Formamido)-N1-(5'-phosphoribosyl)acetamidine => Aminoimidazole ribotide. ATP + 2-(Formamido)-N1-(5'-phosphoribosyl)acetamidine <=> ADP + Orthophosphate + Aminoimidazole ribotide (R04208, EC 6.3.3.1). Catalysed by phosphoribosylformylglycinamidine cyclo-ligase: purM (L0992_12070).
* 1-(5'-Phosphoribosyl)-5-amino-4-imidazolecarboxamide => 1-(5'-Phosphoribosyl)-5-formamido-4-imidazolecarboxamide. 10-Formyltetrahydrofolate + 1-(5'-Phosphoribosyl)-5-amino-4-imidazolecarboxamide <=> Tetrahydrofolate + 1-(5'-Phosphoribosyl)-5-formamido-4-imidazolecarboxamide (R04560, EC 2.1.2.3). Catalysed by phosphoribosylaminoimidazolecarboxamide formyltransferase / IMP cyclohydrolase: purH (L0992_15055).
* 1-(5'-Phosphoribosyl)-5-formamido-4-imidazolecarboxamide <=> IMP. IMP + H2O <=> 1-(5'-Phosphoribosyl)-5-formamido-4-imidazolecarboxamide (R01127, EC 3.5.4.10). Catalysed by phosphoribosylaminoimidazolecarboxamide formyltransferase / IMP cyclohydrolase: purH.
* IMP => Inosine. IMP + H2O <=> Inosine + Orthophosphate (R01126, EC 3.1.3.5). Catalysed by 5'/3'-nucleotidase: surE.
* AMP => Adenosine. AMP + H2O <=> Adenosine + Orthophosphate (R00183, EC 3.1.3.5). Catalysed by 5'/3'-nucleotidase: surE.
* Inosine <=> Hypoxanthine. Inosine + Orthophosphate <=> Hypoxanthine + alpha-D-Ribose 1-phosphate (R01863, EC 2.4.2.1). Catalysed by purine-nucleoside phosphorylase: deoD.
* Allantoate <=> Urea. Allantoate + H2O <=> (S)-Ureidoglycolate + Urea (R02422, EC 3.5.3.4). Catalysed by allantoicase: alc (L0992_22180).
* Xanthosine 5'-phosphate => GMP. ATP + Xanthosine 5'-phosphate + Ammonia <=> AMP + Diphosphate + GMP (R01230, EC 6.3.5.2). Catalysed by GMP synthase (glutamine-hydrolysing): guaA (L0992_03180).
* Xanthosine 5'-phosphate => GMP. ATP + Xanthosine 5'-phosphate + L-Glutamine + H2O <=> AMP + Diphosphate + GMP + L-Glutamate (R01231, EC 6.3.5.2). Catalysed by GMP synthase (glutamine-hydrolysing): guaA.
* 1-(5'-Phosphoribosyl)-5-amino-4-imidazolecarboxamide <=> 5-Amino-4-imidazolecarboxyamide. 1-(5'-Phosphoribosyl)-5-amino-4-imidazolecarboxamide + Diphosphate <=> 5-Amino-4-imidazolecarboxyamide + 5-Phospho-alpha-D-ribose 1-diphosphate (R04378, EC 2.4.2.7). Catalysed by adenine phosphoribosyltransferase: apt (L0992_11350).
* Hypoxanthine => IMP. IMP + Diphosphate <=> Hypoxanthine + 5-Phospho-alpha-D-ribose 1-diphosphate (R01132, EC 2.4.2.8). Catalysed by hypoxanthine phosphoribosyltransferase: hpt (L0992_13250).
* Adenine <=> Deoxyadenosine. Deoxyadenosine + Orthophosphate <=> Adenine + 2-Deoxy-D-ribose 1-phosphate (R02557, EC 2.4.2.1). Catalysed by purine-nucleoside phosphorylase: deoD.
* dAMP <=> Deoxyadenosine. dAMP + H2O <=> Deoxyadenosine + Orthophosphate (R02088, EC 3.1.3.5, 3.1.3.89). Catalysed by 5'/3'-nucleotidase: surE; 5'-deoxynucleotidase: yfbR (L0992_04640).
* Deoxyinosine <=> Hypoxanthine. Deoxyinosine + Orthophosphate <=> Hypoxanthine + 2-Deoxy-D-ribose 1-phosphate (R02748, EC 2.4.2.1). Catalysed by purine-nucleoside phosphorylase: deoD.
* AMP <=> Adenine. AMP + Diphosphate <=> Adenine + 5-Phospho-alpha-D-ribose 1-diphosphate (R00190, EC 2.4.2.7). Catalysed by adenine phosphoribosyltransferase: apt.
* Adenosine <=> Adenine. Adenosine + Orthophosphate <=> Adenine + alpha-D-Ribose 1-phosphate (R01561, EC 2.4.2.1). Catalysed by purine-nucleoside phosphorylase: deoD.
* Xanthine => Xanthosine 5'-phosphate. Xanthosine 5'-phosphate + Diphosphate <=> Xanthine + 5-Phospho-alpha-D-ribose 1-diphosphate (R02142, EC 2.4.2.8). Catalysed by hypoxanthine phosphoribosyltransferase: hpt.
* Xanthosine 5'-phosphate => Xanthosine. Xanthosine 5'-phosphate + H2O <=> Xanthosine + Orthophosphate (R02719, EC 3.1.3.5). Catalysed by 5'/3'-nucleotidase: surE.
* Xanthosine <=> Xanthine. Xanthosine + Orthophosphate <=> Xanthine + alpha-D-Ribose 1-phosphate (R02297, EC 2.4.2.1). Catalysed by purine-nucleoside phosphorylase: deoD.
* Urea => HCO3- + Ammonia. Urea + 2 H2O <=> HCO3- + 2 Ammonia (R13420, EC 3.5.1.5). Catalysed by urease subunit alpha: ureC (L0992_03145).
* ATP => AMP. ATP + H2O <=> AMP + Diphosphate (R00087, EC 3.6.1.9). Catalysed by nucleoside triphosphate diphosphatase: mazG (L0992_13535).
* ATP => dATP. ATP + Formate <=> dATP + CO2 + H2O (R11634, EC 1.1.98.6). Catalysed by ribonucleoside-triphosphate reductase (formate): nrdD (L0992_17185).
* Guanine => GMP. GMP + Diphosphate <=> Guanine + 5-Phospho-alpha-D-ribose 1-diphosphate (R01229, EC 2.4.2.8). Catalysed by hypoxanthine phosphoribosyltransferase: hpt.
* dGMP <=> Deoxyguanosine. dGMP + H2O <=> Deoxyguanosine + Orthophosphate (R01968, EC 3.1.3.5, 3.1.3.89). Catalysed by 5'/3'-nucleotidase: surE; 5'-deoxynucleotidase: yfbR.
* Deoxyguanosine <=> Guanine. Deoxyguanosine + Orthophosphate <=> Guanine + 2-Deoxy-D-ribose 1-phosphate (R01969, EC 2.4.2.1). Catalysed by purine-nucleoside phosphorylase: deoD.
* GTP => GMP. GTP + H2O <=> GMP + Diphosphate (R00426, EC 3.6.1.9). Catalysed by nucleoside triphosphate diphosphatase: mazG.
* GTP => Guanosine 3'-diphosphate 5'-triphosphate. ATP + GTP <=> AMP + Guanosine 3'-diphosphate 5'-triphosphate (R00429, EC 2.7.6.5). Catalysed by GTP pyrophosphokinase: relA (L0992_13540); GTP diphosphokinase / guanosine-3',5'-bis(diphosphate) 3'-diphosphatase: spoT (L0992_00600).
* Guanosine 3',5'-bis(diphosphate) <=> GDP. Guanosine 3',5'-bis(diphosphate) + H2O <=> GDP + Diphosphate (R00336, EC 3.1.7.2). Catalysed by GTP diphosphokinase / guanosine-3',5'-bis(diphosphate) 3'-diphosphatase: spoT.
* GTP => dGTP. GTP + Formate <=> dGTP + CO2 + H2O (R11633, EC 1.1.98.6). Catalysed by ribonucleoside-triphosphate reductase (formate): nrdD.
* ITP => IMP. ITP + H2O <=> IMP + Diphosphate (R00720, EC 3.6.1.66, 3.6.1.8). Catalysed by nucleoside triphosphate diphosphatase: mazG.
* ADP-ribose => D-Ribose 5-phosphate. ADP-ribose + H2O <=> AMP + D-Ribose 5-phosphate (R01054, EC 3.6.1.-). Catalysed by ADP compounds hydrolase: nudE (L0992_00550).
* alpha-D-Ribose 1-phosphate <=> D-Ribose 5-phosphate (R01057, EC 5.4.2.2). Catalysed by phosphoglucomutase: pgm (L0992_11740).
* 3'-AMP => Adenosine. 3'-AMP + H2O <=> Adenosine + Orthophosphate (R01562, EC 3.1.3.6). Catalysed by 5'/3'-nucleotidase: surE.
* Guanosine 3'-phosphate => Guanosine. Guanosine 3'-phosphate + H2O <=> Guanosine + Orthophosphate (R02148, EC 3.1.3.6). Catalysed by 5'/3'-nucleotidase: surE.
* Sulfate => Adenylyl sulfate. ATP + Sulfate <=> Diphosphate + Adenylyl sulfate (R00529, EC 2.7.7.4). Catalysed by sulfate adenylyltransferase subunit 2: cysD (L0992_14275).
* Adenylyl sulfate => 3'-Phosphoadenylyl sulfate. ATP + Adenylyl sulfate <=> ADP + 3'-Phosphoadenylyl sulfate (R00509, EC 2.7.1.25). Catalysed by adenylylsulfate kinase: cysC (L0992_14260).

Modules complete in this genome
* De novo purine biosynthesis, PRPP + glutamine => IMP (M00048)
